Organism: Zoysia japonica ssp. nagirizaki
Source: MapMan bin assignment (PLAZA 5.0)

Genes assigned to this bin (1):
- Zjn_sc00012.1.g03710.1.am.mkhc

MapMan bin: Protein translocation > nucleus > nucleocytoplasmic transport > nuclear pore complex (NPC) > central subcomplex > nucleoporin (NUP35)
Identifier: 23.5.1.1.6.5
Parent bin: Protein translocation > nucleus > nucleocytoplasmic transport > nuclear pore complex (NPC) > central subcomplex
